Organism: Hymenobacter chitinivorans DSM 11115. Proteins placed by automatic annotation (unreviewed entries).

Sub-pathway: hydrogen sulfide from sulfite (NADPH route)
Step 1 of 1: assimilatory sulfite reductase (NADPH) (EC 1.8.1.2). Genes: cysI (CLV45_0250, A0A2M9BLL3)
  hydrogen sulfide + 3 NADP(+) + 3 H2O = sulfite + 3 NADPH + 4 H(+) [RHEA:13801]

Pathway: hydrogen sulfide biosynthesis (sulfur metabolism) in Hymenobacter chitinivorans DSM 11115.
